Organism: Populus trichocarpa
Source: MapMan bin assignment (PLAZA 5.0)

Genes assigned to this bin (34):
LOC18104436 LOC18095390 LOC18107224 LOC7495798 LOC7483925 LOC18100170 LOC18106274 Potri.003G120201 LOC18103043 LOC7467463 LOC7466923 LOC7453851 LOC7491160 LOC7484406 LOC127905560 LOC112327176 LOC7497052 LOC18104522 LOC7464910 LOC7474020 LOC7475796 LOC7482799 LOC18098300 LOC7471894 LOC7457173
LOC7494031 LOC7487090 LOC7467903 LOC18107402 LOC7470181 LOC18097480 LOC7478084 LOC18105755 LOC7496557

MapMan bin: RNA biosynthesis > transcriptional regulation > transcription factor (TCP)
Identifier: 15.5.19
Parent bin: RNA biosynthesis > transcriptional regulation
